Pathway: Propanoate metabolism - Providencia rustigianii
KEGG pathway prj00640
Organism: Providencia rustigianii (Prokaryotes > Bacteria > Enterobacteria > Providencia)
Derived from the reference map by orthology, which does not show that the pathway is active here.
Class: Metabolism > Carbohydrate metabolism

Reactions:
* Propenoyl-CoA <=> 3-Hydroxypropionyl-CoA. 3-Hydroxypropionyl-CoA <=> Propenoyl-CoA + H2O (R03045, EC 4.2.1.17). Catalysed by enoyl-CoA hydratase: echA8_2 (NCTC6933_00255); 3-hydroxyacyl-CoA dehydrogenase / enoyl-CoA hydratase / 3-hydroxybutyryl-CoA epimerase: fadJ (NCTC6933_02403); 3-hydroxyacyl-CoA dehydrogenase / enoyl-CoA hydratase / 3-hydroxybutyryl-CoA epimerase / enoyl-CoA isomerase: fadB (NCTC6933_00648).
* Propanoyl-CoA => (S)-Methylmalonyl-CoA. ATP + Propanoyl-CoA + HCO3- <=> ADP + Orthophosphate + (S)-Methylmalonyl-CoA (R01859, EC 6.4.1.3). Catalysed by acetyl-CoA/propionyl-CoA/long-chain acyl-CoA carboxylase, biotin carboxylase, biotin carboxyl carrier protein: accC_1 (NCTC6933_02292).
* Oxaloacetate + Propanoyl-CoA <=> 2-Methylcitrate. 2-Methylcitrate + CoA <=> Propanoyl-CoA + Oxaloacetate + H2O (R00931, EC 2.3.3.5). Catalysed by 2-methylcitrate synthase: prpC (NCTC6933_02689).
* 2-Methylcitrate => (Z)-But-2-ene-1,2,3-tricarboxylate. 2-Methylcitrate <=> (Z)-But-2-ene-1,2,3-tricarboxylate + H2O (R04424, EC 4.2.1.79). Catalysed by 2-methylcitrate dehydratase: prpD (NCTC6933_02690).
* (Z)-But-2-ene-1,2,3-tricarboxylate <=> (2S,3R)-3-Hydroxybutane-1,2,3-tricarboxylate. (2S,3R)-3-Hydroxybutane-1,2,3-tricarboxylate <=> (Z)-But-2-ene-1,2,3-tricarboxylate + H2O (R04425, EC 4.2.1.99). Catalysed by aconitate hydratase 2 / 2-methylisocitrate dehydratase: acnB (NCTC6933_02731); aconitate hydratase A / 2-methylisocitrate dehydratase: acnA (NCTC6933_01986).
* (2S,3R)-3-Hydroxybutane-1,2,3-tricarboxylate <=> Succinate. (2S,3R)-3-Hydroxybutane-1,2,3-tricarboxylate <=> Pyruvate + Succinate (R00409, EC 4.1.3.30). Catalysed by isocitrate/methylisocitrate lyase: aceA (NCTC6933_00495); methylisocitrate lyase: prpB (NCTC6933_02688).
* Propanoyl-CoA <=> Propionyladenylate. Propionyladenylate + CoA <=> AMP + Propanoyl-CoA (R00926, EC 6.2.1.1). Catalysed by acetyl-CoA synthetase: acs (NCTC6933_00075).
* Propionyladenylate <=> Propanoate. ATP + Propanoate <=> Diphosphate + Propionyladenylate (R01354, EC 6.2.1.1). Catalysed by acetyl-CoA synthetase: acs.
* Propanoyl phosphate <=> Propanoyl-CoA. Propanoyl-CoA + Orthophosphate <=> Propanoyl phosphate + CoA (R00921, EC 2.3.1.8). Catalysed by phosphate acetyltransferase: pta (NCTC6933_02353); putative phosphotransacetylase: pduL (NCTC6933_03474).
* 2-Oxobutanoate <=> Propanoyl-CoA. 2-Oxobutanoate + CoA <=> Propanoyl-CoA + Formate (R06987, EC 2.3.1.54). Catalysed by formate C-acetyltransferase: pflB (NCTC6933_01299).
* Enzyme N6-(dihydrolipoyl)lysine => Enzyme N6-(lipoyl)lysine. Enzyme N6-(dihydrolipoyl)lysine + NAD+ <=> Enzyme N6-(lipoyl)lysine + NADH + H+ (R07618, EC 1.8.1.4). Catalysed by dihydrolipoyl dehydrogenase: lpdA (NCTC6933_02734).
* Propanoate <=> Propanoyl phosphate. ATP + Propanoate <=> ADP + Propanoyl phosphate (R01353, EC 2.7.2.1). Catalysed by acetate kinase: ackA (NCTC6933_02352).
* Propenoyl-CoA => Propanoyl-CoA. Propanoyl-CoA + NADP+ <=> Propenoyl-CoA + NADPH + H+ (R00919, EC 1.3.1.-). Catalysed by acrylyl-CoA reductase (NADPH): yhdH (NCTC6933_03353).
* Acetyl-CoA => Malonyl-CoA. ATP + Acetyl-CoA + HCO3- <=> ADP + Orthophosphate + Malonyl-CoA (R00742, EC 6.4.1.2). Catalysed by acetyl-CoA carboxylase, biotin carboxylase subunit: accC_2 (NCTC6933_03356); acetyl-CoA carboxylase carboxyl transferase subunit alpha: accA_1 (NCTC6933_01891), accA_2 (NCTC6933_03139); acetyl-CoA carboxylase carboxyl transferase subunit beta: accD (NCTC6933_02363); acetyl-CoA carboxylase biotin carboxyl carrier protein: accB (NCTC6933_03355); acetyl-CoA/propionyl-CoA/long-chain acyl-CoA carboxylase, biotin carboxylase, biotin carboxyl carrier protein: accC_1.
* Succinate <=> Succinyl-CoA. ATP + Succinate + CoA <=> ADP + Orthophosphate + Succinyl-CoA (R00405, EC 6.2.1.5). Catalysed by succinyl-CoA synthetase alpha subunit: sucD (NCTC6933_01109); succinyl-CoA synthetase beta subunit: sucC (NCTC6933_01108).
* Glycerone phosphate => Methylglyoxal. Glycerone phosphate <=> Methylglyoxal + Orthophosphate (R01016, EC 4.2.3.3). Catalysed by methylglyoxal synthase: mgsA (NCTC6933_01367).
* Methylglyoxal => Hydroxyacetone. Methylglyoxal + NADPH + H+ <=> Hydroxyacetone + NADP+ (R02528, EC 1.1.1.-). Catalysed by NADP-dependent alcohol dehydrogenase: yqhD (NCTC6933_01922).

Modules complete in this genome:
* Methylcitrate cycle (M00982)
